MapMan bin: Chromatin organisation > post-translational histone modification > histone methylation > lysine methylation > class-II histone methyltransferase (ASH)
Species: Marchantia polymorpha
Database: MapMan bin assignment (MapMan store resource 538)
Identifier: 12.3.1.1.3
Parent bin: Chromatin organisation > post-translational histone modification > histone methylation > lysine methylation

Genes assigned to this bin (5):
mapoly0005s0005, mapoly0009s0182, mapoly0036s0043, mapoly0045s0061, mapoly0192s0005
